Starch and sucrose metabolism - Paenibacillus dendritiformis
KEGG pathway pdy00500
Organism: Paenibacillus dendritiformis (Prokaryotes > Bacteria > Bacilli > Paenibacillus)
Derived from the reference map by orthology, which does not show that the pathway is active here.
Only part of this genome's gene assignments is listed here.
Class: Metabolism > Carbohydrate metabolism

## Reactions
Amylose <=> Starch (R02110, EC 2.4.1.18). Catalysed by 1,4-alpha-glucan branching enzyme: QJQ58_29520.
D-Glucose 1-phosphate => UDP-glucose. UTP + D-Glucose 1-phosphate <=> Diphosphate + UDP-glucose (R00289, EC 2.7.7.9). Catalysed by UTP--glucose-1-phosphate uridylyltransferase: galU (QJQ58_20795), galU (QJQ58_25250).
D-Glucose 1-phosphate <=> D-Glucose 6-phosphate (R08639, EC 5.4.2.2). Catalysed by phosphoglucomutase: QJQ58_20505.
D-Glucose 1-phosphate => CDP-glucose. CTP + D-Glucose 1-phosphate <=> Diphosphate + CDP-glucose (R00956, EC 2.7.7.33). Catalysed by glucose-1-phosphate cytidylyltransferase: rfbF (QJQ58_25335), rfbF (QJQ58_30025).
D-Glucose => D-Glucose 6-phosphate. ATP + D-Glucose <=> ADP + D-Glucose 6-phosphate (R00299, EC 2.7.1.2). Catalysed by glucokinase: QJQ58_21700, QJQ58_26780.
alpha,alpha-Trehalose => D-Glucose + beta-D-Glucose 1-phosphate. alpha,alpha-Trehalose + Orthophosphate <=> D-Glucose + beta-D-Glucose 1-phosphate (R02727, EC 2.4.1.64). Catalysed by alpha,alpha-trehalose phosphorylase: QJQ58_21220.
beta-D-Glucose 1-phosphate <=> D-Glucose 6-phosphate (R11310, EC 5.4.2.6). Catalysed by beta-phosphoglucomutase: pgmB (QJQ58_21225).
D-Glucose 6-phosphate <=> D-Fructose 6-phosphate (R00771, EC 5.3.1.9). Catalysed by glucose-6-phosphate isomerase: QJQ58_28060.
alpha,alpha'-Trehalose 6-phosphate => D-Glucose + D-Glucose 6-phosphate. H2O + alpha,alpha'-Trehalose 6-phosphate <=> D-Glucose + D-Glucose 6-phosphate (R00837, EC 3.2.1.93). Catalysed by trehalose-6-phosphate hydrolase: QJQ58_19480, treC (QJQ58_28990).
alpha,alpha-Trehalose => alpha,alpha'-Trehalose 6-phosphate. alpha,alpha-Trehalose + Protein N(pi)-phospho-L-histidine <=> alpha,alpha'-Trehalose 6-phosphate + Protein histidine (R02780, EC 2.7.1.201). Catalysed by sugar PTS system EIIA component: QJQ58_19360; trehalose PTS system EIIBC or EIIBCA component: treP (QJQ58_28985).
Cellobiose => D-Glucose. Cellobiose + H2O <=> 2 D-Glucose (R00306, EC 3.2.1.21). Catalysed by beta-glucosidase: QJQ58_08080, QJQ58_08085, QJQ58_18750, QJQ58_21185, QJQ58_26865.
Cellobiose => 6-Phospho-beta-D-glucosyl-(1,4)-D-glucose. Protein N(pi)-phospho-L-histidine + Cellobiose <=> Protein histidine + 6-Phospho-beta-D-glucosyl-(1,4)-D-glucose (R11172, EC 2.7.1.205). Catalysed by cellobiose PTS system EIIC component: QJQ58_26870.
6-Phospho-beta-D-glucosyl-(1,4)-D-glucose => D-Glucose 6-phosphate + D-Glucose. 6-Phospho-beta-D-glucosyl-(1,4)-D-glucose + H2O <=> D-Glucose + D-Glucose 6-phosphate (R00839, EC 3.2.1.86). Catalysed by 6-phospho-beta-glucosidase: QJQ58_00905.
Cellodextrin => Cellobiose + D-Glucose. Cellodextrin + (n-2) H2O <=> (n-2) D-Glucose + Cellobiose (R02887, EC 3.2.1.21). Catalysed by beta-glucosidase: QJQ58_08080, QJQ58_08085, QJQ58_18750, QJQ58_21185, QJQ58_26865.
Starch <=> Dextrin + Maltose (R02112, EC 3.2.1.1, 3.2.1.133). Catalysed by alpha-amylase: QJQ58_20220; cyclomaltodextrinase / maltogenic alpha-amylase / neopullulanase: QJQ58_20240.
Maltose => D-Glucose. Maltose + H2O <=> 2 D-Glucose (R00028, EC 3.2.1.20). Catalysed by alpha-glucosidase: QJQ58_21585.
Maltose => Maltose 6'-phosphate. Protein N(pi)-phospho-L-histidine + Maltose <=> Protein histidine + Maltose 6'-phosphate (R04111, EC 2.7.1.208). Catalysed by sugar PTS system EIIA component: QJQ58_19360; maltose/glucose PTS system EIICB component: ptsG (QJQ58_19340).
Starch <=> Cyclomaltodextrin (R11260, EC 2.4.1.19). Catalysed by cyclomaltodextrin glucanotransferase: QJQ58_25390.
Cyclomaltodextrin => Maltodextrin. Cyclomaltodextrin + H2O <=> Maltodextrin (R03122, EC 3.2.1.54). Catalysed by cyclomaltodextrinase / maltogenic alpha-amylase / neopullulanase: QJQ58_20240.
Maltodextrin => Maltose. Maltodextrin + H2O <=> Maltose (R11262, EC 3.2.1.1, 3.2.1.133). Catalysed by alpha-amylase: QJQ58_20220; cyclomaltodextrinase / maltogenic alpha-amylase / neopullulanase: QJQ58_20240.
Sucrose => D-Glucose + D-Fructose. Sucrose + H2O <=> D-Fructose + D-Glucose (R00801, EC 3.2.1.20). Catalysed by alpha-glucosidase: QJQ58_21585.
D-Fructose => D-Fructose 6-phosphate. ATP + D-Fructose <=> ADP + D-Fructose 6-phosphate (R00760, EC 2.7.1.4). Catalysed by fructokinase: QJQ58_19520.
Sucrose => Sucrose 6-phosphate. Sucrose + Protein N(pi)-phospho-L-histidine <=> Sucrose 6-phosphate + Protein histidine (R00811, EC 2.7.1.211). Catalysed by sucrose PTS system EIIBCA or EIIBC component: QJQ58_00045.
beta-D-Glucoside => D-Glucose. beta-D-Glucoside + H2O <=> D-Glucose + ROH (R03527, EC 3.2.1.21). Catalysed by beta-glucosidase: QJQ58_08080, QJQ58_08085, QJQ58_18750, QJQ58_21185, QJQ58_26865.
